Valine, leucine and isoleucine degradation - Agromyces protaetiae
KEGG pathway agf00280
Organism: Agromyces protaetiae (Prokaryotes > Bacteria > Actinomycetota > Agromyces)
Genes are placed on KEGG's reference pathway by orthology. The organism may not use every step.
Only part of this genome's gene assignments is listed here.
Class: Metabolism > Amino acid metabolism

Leucine degradation, leucine => acetoacetate + acetyl-CoA (module M00036, partly present):
1) L-Leucine <=> 4-Methyl-2-oxopentanoate. L-Leucine + 2-Oxoglutarate <=> 4-Methyl-2-oxopentanoate + L-Glutamate (R01090, EC 2.6.1.42). Catalysed by branched-chain amino acid aminotransferase: ET445_10465.
2) 4-Methyl-2-oxopentanoate + Enzyme N6-(lipoyl)lysine => [Dihydrolipoyllysine-residue (2-methylpropanoyl)transferase] S-(3-methylbutanoyl)dihydrolipoyllysine. 4-Methyl-2-oxopentanoate + Thiamin diphosphate <=> 3-Methyl-1-hydroxybutyl-ThPP + CO2 (R07601, EC 1.2.4.4). Catalysed by 2-oxoisovalerate dehydrogenase E1 component subunit alpha: pdhA (ET445_12230), pdhA (ET445_14455); 2-oxoisovalerate dehydrogenase E1 component subunit beta: ET445_12225, ET445_14450. Then: 3-Methyl-1-hydroxybutyl-ThPP + Enzyme N6-(lipoyl)lysine <=> [Dihydrolipoyllysine-residue (2-methylpropanoyl)transferase] S-(3-methylbutanoyl)dihydrolipoyllysine + Thiamin diphosphate (R07602, EC 1.2.4.4). Catalysed by 2-oxoisovalerate dehydrogenase E1 component subunit alpha: pdhA; 2-oxoisovalerate dehydrogenase E1 component subunit beta: ET445_12225, ET445_14450.
3) [Dihydrolipoyllysine-residue (2-methylpropanoyl)transferase] S-(3-methylbutanoyl)dihydrolipoyllysine => 3-Methylbutanoyl-CoA + Enzyme N6-(dihydrolipoyl)lysine. 3-Methylbutanoyl-CoA + Enzyme N6-(dihydrolipoyl)lysine <=> CoA + [Dihydrolipoyllysine-residue (2-methylpropanoyl)transferase] S-(3-methylbutanoyl)dihydrolipoyllysine (R04097, EC 2.3.1.168). Catalysed by 2-oxoisovalerate dehydrogenase E2 component (dihydrolipoyl transacylase): ET445_14445.
4) Enzyme N6-(dihydrolipoyl)lysine => Enzyme N6-(lipoyl)lysine. Enzyme N6-(dihydrolipoyl)lysine + NAD+ <=> Enzyme N6-(lipoyl)lysine + NADH + H+ (R07618, EC 1.8.1.4). Catalysed by dihydrolipoyl dehydrogenase: lpdA (ET445_05260), lpdA (ET445_12770).
5) From the product of step 3: 3-Methylbutanoyl-CoA => 3-Methylcrotonyl-CoA. 3-Methylbutanoyl-CoA + FAD <=> 3-Methylcrotonyl-CoA + FADH2 (R04095, EC 1.3.8.7). Catalysed by acyl-CoA dehydrogenase: ET445_01315.
6) 3-Methylcrotonyl-CoA => 3-Methylglutaconyl-CoA. ATP + 3-Methylcrotonyl-CoA + HCO3- <=> ADP + Orthophosphate + 3-Methylglutaconyl-CoA (R04138, EC 6.4.1.4). Catalysed by 3-methylcrotonyl-CoA carboxylase alpha subunit: ET445_14415; 3-methylcrotonyl-CoA carboxylase beta subunit: ET445_14420.
7) 3-Methylglutaconyl-CoA <=> (S)-3-Hydroxy-3-methylglutaryl-CoA. Reaction R02085.
8) (S)-3-Hydroxy-3-methylglutaryl-CoA => Acetoacetate. Reaction R01360.

Further reactions:
Propanoyl-CoA => (S)-Methylmalonyl-CoA. ATP + Propanoyl-CoA + HCO3- <=> ADP + Orthophosphate + (S)-Methylmalonyl-CoA (R01859, EC 6.4.1.3). Catalysed by acetyl-CoA/propionyl-CoA/long-chain acyl-CoA carboxylase, biotin carboxylase, biotin carboxyl carrier protein: ET445_15975; propionyl-CoA/long-chain acyl-CoA carboxylase carboxyl transferase subunit: ET445_15940.
3-Methyl-2-oxobutanoic acid + Thiamin diphosphate => 2-Methyl-1-hydroxypropyl-ThPP. 3-Methyl-2-oxobutanoic acid + Thiamin diphosphate <=> 2-Methyl-1-hydroxypropyl-ThPP + CO2 (R07599, EC 1.2.4.4). Catalysed by 2-oxoisovalerate dehydrogenase E1 component subunit alpha: pdhA; 2-oxoisovalerate dehydrogenase E1 component subunit beta: ET445_12225, ET445_14450.
2-Methyl-1-hydroxypropyl-ThPP + Enzyme N6-(lipoyl)lysine <=> [Dihydrolipoyllysine-residue (2-methylpropanoyl)transferase] S-(2-methylpropanoyl)dihydrolipoyllysine + Thiamin diphosphate (R07600, EC 1.2.4.4). Catalysed by 2-oxoisovalerate dehydrogenase E1 component subunit alpha: pdhA; 2-oxoisovalerate dehydrogenase E1 component subunit beta: ET445_12225, ET445_14450.
(S)-3-Methyl-2-oxopentanoic acid + Thiamin diphosphate => 2-Methyl-1-hydroxybutyl-ThPP. (S)-3-Methyl-2-oxopentanoic acid + Thiamin diphosphate <=> 2-Methyl-1-hydroxybutyl-ThPP + CO2 (R07603, EC 1.2.4.4). Catalysed by 2-oxoisovalerate dehydrogenase E1 component subunit alpha: pdhA; 2-oxoisovalerate dehydrogenase E1 component subunit beta: ET445_12225, ET445_14450.
Enzyme N6-(lipoyl)lysine + 2-Methyl-1-hydroxybutyl-ThPP => [Dihydrolipoyllysine-residue (2-methylpropanoyl)transferase] S-(2-methylbutanoyl)dihydrolipoyllysine + Thiamin diphosphate. 2-Methyl-1-hydroxybutyl-ThPP + Enzyme N6-(lipoyl)lysine <=> [Dihydrolipoyllysine-residue (2-methylpropanoyl)transferase] S-(2-methylbutanoyl)dihydrolipoyllysine + Thiamin diphosphate (R07604, EC 1.2.4.4). Catalysed by 2-oxoisovalerate dehydrogenase E1 component subunit alpha: pdhA; 2-oxoisovalerate dehydrogenase E1 component subunit beta: ET445_12225, ET445_14450.
[Dihydrolipoyllysine-residue (2-methylpropanoyl)transferase] S-(2-methylbutanoyl)dihydrolipoyllysine => (S)-2-Methylbutanoyl-CoA + Enzyme N6-(dihydrolipoyl)lysine. (S)-2-Methylbutanoyl-CoA + Enzyme N6-(dihydrolipoyl)lysine <=> CoA + [Dihydrolipoyllysine-residue (2-methylpropanoyl)transferase] S-(2-methylbutanoyl)dihydrolipoyllysine (R03174, EC 2.3.1.168). Catalysed by 2-oxoisovalerate dehydrogenase E2 component (dihydrolipoyl transacylase): ET445_14445.
(S)-2-Methylbutanoyl-CoA => 2-Methylbut-2-enoyl-CoA. (S)-2-Methylbutanoyl-CoA + Acceptor <=> 2-Methylbut-2-enoyl-CoA + Reduced acceptor (R03172, EC 1.3.8.5, 1.3.8.7). Catalysed by acyl-CoA dehydrogenase: ET445_01315; short-chain 2-methylacyl-CoA dehydrogenase: ET445_14410.
(2S,3S)-3-Hydroxy-2-methylbutanoyl-CoA <=> 2-Methylacetoacetyl-CoA. (2S,3S)-3-Hydroxy-2-methylbutanoyl-CoA + NAD+ <=> 2-Methylacetoacetyl-CoA + NADH + H+ (R04203, EC 1.1.1.35). Catalysed by 3-hydroxyacyl-CoA dehydrogenase: ET445_06035.
2-Methylacetoacetyl-CoA => Propanoyl-CoA + Acetyl-CoA. Propanoyl-CoA + Acetyl-CoA <=> CoA + 2-Methylacetoacetyl-CoA (R00927, EC 2.3.1.16). Catalysed by acetyl-CoA acyltransferase: ET445_11535, ET445_16240.
Acetyl-CoA <=> Acetoacetyl-CoA. 2 Acetyl-CoA <=> CoA + Acetoacetyl-CoA (R00238, EC 2.3.1.16, 2.3.1.9). Catalysed by acetyl-CoA C-acetyltransferase: ET445_14960; acetyl-CoA acyltransferase: ET445_11535, ET445_16240.
[Dihydrolipoyllysine-residue (2-methylpropanoyl)transferase] S-(2-methylpropanoyl)dihydrolipoyllysine => 2-Methylpropanoyl-CoA + Enzyme N6-(dihydrolipoyl)lysine. 2-Methylpropanoyl-CoA + Enzyme N6-(dihydrolipoyl)lysine <=> CoA + [Dihydrolipoyllysine-residue (2-methylpropanoyl)transferase] S-(2-methylpropanoyl)dihydrolipoyllysine (R02662, EC 2.3.1.168). Catalysed by 2-oxoisovalerate dehydrogenase E2 component (dihydrolipoyl transacylase): ET445_14445.
2-Methylpropanoyl-CoA => 2-Methylprop-2-enoyl-CoA. 2-Methylpropanoyl-CoA + Acceptor <=> 2-Methylprop-2-enoyl-CoA + Reduced acceptor (R02661, EC 1.3.8.5, 1.3.8.7). Catalysed by acyl-CoA dehydrogenase: ET445_01315; short-chain 2-methylacyl-CoA dehydrogenase: ET445_14410.
(S)-3-Hydroxyisobutyrate <=> (S)-Methylmalonate semialdehyde. (S)-3-Hydroxyisobutyrate + NAD+ <=> (S)-Methylmalonate semialdehyde + NADH + H+ (R05066, EC 1.1.1.31). Catalysed by 3-hydroxyisobutyrate dehydrogenase: ET445_03370.
(S)-Methylmalonate semialdehyde => Methylmalonate. (S)-Methylmalonate semialdehyde + NAD+ + H2O <=> Methylmalonate + NADH + H+ (R03869, EC 1.2.1.3). Catalysed by aldehyde dehydrogenase (NAD+): ET445_14775.
Acetoacetate <=> Acetoacetyl-CoA. Succinyl-CoA + Acetoacetate <=> Succinate + Acetoacetyl-CoA (R00410, EC 2.8.3.5). Catalysed by 3-oxoacid CoA-transferase subunit A: ET445_14915; 3-oxoacid CoA-transferase subunit B: ET445_14910.
L-Valine <=> 3-Methyl-2-oxobutanoic acid. L-Valine + 2-Oxoglutarate <=> 3-Methyl-2-oxobutanoic acid + L-Glutamate (R01214, EC 2.6.1.42). Catalysed by branched-chain amino acid aminotransferase: ET445_10465.
2-Methyl-3-oxopropanoate => Propanoyl-CoA. 2-Methyl-3-oxopropanoate + CoA + NAD+ <=> Propanoyl-CoA + CO2 + NADH + H+ (R00922, EC 1.2.1.27). Catalysed by malonate-semialdehyde dehydrogenase (acetylating) / methylmalonate-semialdehyde dehydrogenase: ET445_05005.
L-Isoleucine <=> (S)-3-Methyl-2-oxopentanoic acid. L-Isoleucine + 2-Oxoglutarate <=> (S)-3-Methyl-2-oxopentanoic acid + L-Glutamate (R02199, EC 2.6.1.42). Catalysed by branched-chain amino acid aminotransferase: ET445_10465.
L-3-Aminoisobutanoate <=> (S)-Methylmalonate semialdehyde. L-3-Aminoisobutanoate + 2-Oxoglutarate <=> (S)-Methylmalonate semialdehyde + L-Glutamate (R04188, EC 2.6.1.22). Catalysed by 4-aminobutyrate aminotransferase / (S)-3-amino-2-methylpropionate transaminase / 5-aminovalerate transaminase: gabT (ET445_01570), gabT (ET445_15040).
